Organism: Caballeronia cordobensis. Proteins placed by automatic annotation (unreviewed entries).

Sub-pathway: CMP-3-deoxy-D-manno-octulosonate from 3-deoxy-D-manno-octulosonate and CTP
Step 1 of 1: 3-deoxy-manno-octulosonate cytidylyltransferase (EC 2.7.7.38). Genes: kdsB (AWB70_06312, A0A158JD75)
  3-deoxy-alpha-D-manno-oct-2-ulosonate + CTP = CMP-3-deoxy-beta-D-manno-octulosonate + diphosphate [RHEA:23448]

Pathway: CMP-3-deoxy-D-manno-octulosonate biosynthesis (nucleotide-sugar biosynthesis) in Caballeronia cordobensis.
